Succinyl-CoA degradation in Sugiyamaella lignohabitans

Class: Ketone metabolism. Proteins placed by automatic annotation (unreviewed entries).

Sub-pathway: acetoacetyl-CoA from succinyl-CoA
Step 1 of 1: 3-oxoacid CoA-transferase (EC 2.8.3.5). Genes: AWJ20_1147 (A0A167DFS0)
  a 3-oxo acid + succinyl-CoA = a 3-oxoacyl-CoA + succinate [RHEA:24564]
